L-histidine biosynthesis in Parahoeflea halophila

Class: Amino-acid biosynthesis. Proteins placed by automatic annotation (unreviewed entries).

Sub-pathway: L-histidine from 5-phospho-alpha-D-ribose 1-diphosphate
Step 1 of 9: ATP phosphoribosyltransferase (EC 2.4.2.17). Genes: SAMN05877838_3288 (A0A286IFE0)
  1-(5-phospho-beta-D-ribosyl)-ATP + diphosphate = 5-phospho-alpha-D-ribose 1-diphosphate + ATP [RHEA:18473]
Step 2 of 9: phosphoribosyl-ATP diphosphatase (EC 3.6.1.31). Genes: hisE (SAMN05877838_1864, A0A286IA32)
  1-(5-phospho-beta-D-ribosyl)-ATP + H2O = 1-(5-phospho-beta-D-ribosyl)-5'-AMP + diphosphate + H(+) [RHEA:22828]
Step 3 of 9: phosphoribosyl-AMP cyclohydrolase (EC 3.5.4.19); phosphoribosyl-ATP diphosphatase (EC 3.6.1.31). Genes: hisI (SAMN05877838_0039, A0A286HKM1)
  1-(5-phospho-beta-D-ribosyl)-5'-AMP + H2O = 1-(5-phospho-beta-D-ribosyl)-5-[(5-phospho-beta-D-ribosylamino)methylideneamino]imidazole-4-carboxamide [RHEA:20049]
  1-(5-phospho-beta-D-ribosyl)-ATP + H2O = 1-(5-phospho-beta-D-ribosyl)-5'-AMP + diphosphate + H(+) [RHEA:22828]
Step 4 of 9: 1-(5-phosphoribosyl)-5-[(5-phosphoribosylamino)methylideneamino]imidazole-4-carboxamide isomerase (EC 5.3.1.16). Genes: hisA (SAMN05877838_1862, A0A286IBG0)
  1-(5-phospho-beta-D-ribosyl)-5-[(5-phospho-beta-D-ribosylamino)methylideneamino]imidazole-4-carboxamide = 5-[(5-phospho-1-deoxy-D-ribulos-1-ylimino)methylamino]-1-(5-phospho-beta-D-ribosyl)imidazole-4-carboxamide [RHEA:15469]
Step 5 of 9: imidazole glycerol-phosphate synthase (EC 4.3.2.10). Genes: hisF (SAMN05877838_1863, A0A286IAE2), SAMN05877838_2729 (A0A286ICI6), SAMN05877838_2721 (A0A286ICS2)
  5-[(5-phospho-1-deoxy-D-ribulos-1-ylimino)methylamino]-1-(5-phospho-beta-D-ribosyl)imidazole-4-carboxamide + L-glutamine = D-erythro-1-(imidazol-4-yl)glycerol 3-phosphate + 5-amino-1-(5-phospho-beta-D-ribosyl)imidazole-4-carboxamide + L-glutamate + H(+) [RHEA:24793]
Step 5 of 9: imidazole glycerol-phosphate synthase (EC 4.3.2.10); glutaminase (EC 3.5.1.2). Genes: hisH (SAMN05877838_1861, A0A286IA29), hisH (SAMN05877838_2722, A0A286ICG2), hisH (SAMN05877838_2728, A0A286IEU9)
  5-[(5-phospho-1-deoxy-D-ribulos-1-ylimino)methylamino]-1-(5-phospho-beta-D-ribosyl)imidazole-4-carboxamide + L-glutamine = D-erythro-1-(imidazol-4-yl)glycerol 3-phosphate + 5-amino-1-(5-phospho-beta-D-ribosyl)imidazole-4-carboxamide + L-glutamate + H(+) [RHEA:24793]
  L-glutamine + H2O = L-glutamate + NH4(+) [RHEA:15889]
Step 6 of 9: imidazoleglycerol-phosphate dehydratase (EC 4.2.1.19). Genes: hisB (SAMN05877838_1859, A0A286IA20)
  D-erythro-1-(imidazol-4-yl)glycerol 3-phosphate = 3-(imidazol-4-yl)-2-oxopropyl phosphate + H2O [RHEA:11040]
Step 7 of 9: histidinol-phosphate transaminase (EC 2.6.1.9). Genes: hisC (SAMN05877838_1534, A0A286I966)
  L-histidinol phosphate + 2-oxoglutarate = 3-(imidazol-4-yl)-2-oxopropyl phosphate + L-glutamate [RHEA:23744]
Step 8 of 9: histidinol-phosphatase (EC 3.1.3.15). Genes: SAMN05877838_1238 (A0A286IAM7)
  L-histidinol phosphate + H2O = L-histidinol + phosphate [RHEA:14465]
Step 9 of 9: histidinol dehydrogenase (EC 1.1.1.23). Genes: hisD (SAMN05877838_3047, A0A286IDI4)
  L-histidinol + 2 NAD(+) + H2O = L-histidine + 2 NADH + 3 H(+) [RHEA:20641]
